L-valine biosynthesis in Paenibacillus phyllosphaerae

Class: Amino-acid biosynthesis. Proteins placed by automatic annotation (unreviewed entries).

Sub-pathway: L-valine from pyruvate
Step 1 of 4: acetolactate synthase (EC 2.2.1.6). Genes: FHS18_000720 (A0A7W5AU67), FHS18_000719 (A0A7W5AUU9), FHS18_003603 (A0A7W5FNP8)
  2 pyruvate + H(+) = (2S)-2-acetolactate + CO2 [RHEA:25249]
Step 2 of 4: ketol-acid reductoisomerase (NADP(+)) (EC 1.1.1.86); ketol-acid reductoisomerase [NAD(P)(+)] (EC 1.1.1.383). Genes: ilvC (FHS18_000718, A0A7W5ATW2)
  (2R)-2,3-dihydroxy-3-methylbutanoate + NADP(+) = (2S)-2-acetolactate + NADPH + H(+) [RHEA:22068]
  (2R,3R)-2,3-dihydroxy-3-methylpentanoate + NADP(+) = (S)-2-ethyl-2-hydroxy-3-oxobutanoate + NADPH + H(+) [RHEA:13493]
Step 3 of 4: dihydroxy-acid dehydratase (EC 4.2.1.9). Genes: ilvD (FHS18_000242, A0A7W5AT08)
  (2R)-2,3-dihydroxy-3-methylbutanoate = 3-methyl-2-oxobutanoate + H2O [RHEA:24809]
  (2R,3R)-2,3-dihydroxy-3-methylpentanoate = (S)-3-methyl-2-oxopentanoate + H2O [RHEA:27694]
Step 4 of 4: branched-chain-amino-acid transaminase (EC 2.6.1.42). Genes: FHS18_005621 (A0A7W5B317)
  L-isoleucine + 2-oxoglutarate = (S)-3-methyl-2-oxopentanoate + L-glutamate [RHEA:24801]
  L-valine + 2-oxoglutarate = 3-methyl-2-oxobutanoate + L-glutamate [RHEA:24813]
  L-leucine + 2-oxoglutarate = 4-methyl-2-oxopentanoate + L-glutamate [RHEA:18321]
